Protoheme biosynthesis in Phreatobacter oligotrophus

Class: Porphyrin-containing compound metabolism. Proteins placed by automatic annotation (unreviewed entries).

Sub-pathway: protoheme from protoporphyrin-IX
Step 1 of 1: protoporphyrin ferrochelatase (EC 4.98.1.1); coproporphyrin ferrochelatase (EC 4.99.1.9). Genes: hemH (C8P69_10939, A0A2T4YYF9)
  heme b + 2 H(+) = protoporphyrin IX + Fe(2+) [RHEA:22584]
  Fe-coproporphyrin III + 2 H(+) = coproporphyrin III + Fe(2+) [RHEA:49572]
